A KEGG organism pathway
Organism: Chania multitudinisentens (Prokaryotes > Bacteria > Enterobacteria > Chania)
Derived from the reference map by orthology, which does not show that the pathway is active here.

[Reaction sequence 1 (genes listed for only part of it)]
1. Triacylglycerol => 1,2-Diacyl-sn-glycerol. Triacylglycerol + H2O <=> 1,2-Diacyl-sn-glycerol + Fatty acid (R02250, EC 3.1.1.3). Catalysed by triacylglycerol lipase: Z042_15960.
2. 1,2-Diacyl-sn-glycerol => 1-Acylglycerol. 1,2-Diacyl-sn-glycerol + H2O <=> 1-Acylglycerol + Fatty acid (R02687, EC 3.1.1.3). Catalysed by triacylglycerol lipase: Z042_15960.
3. 1-Acylglycerol => Glycerol. Reaction R01351. No gene is listed for this step.

[Further reactions]
- sn-Glycerol 3-phosphate => 1-Acyl-sn-glycerol 3-phosphate. sn-Glycerol 3-phosphate + Acyl-CoA <=> 1-Acyl-sn-glycerol 3-phosphate + CoA (R00851, EC 2.3.1.15). Catalysed by glycerol-3-phosphate O-acyltransferase: Z042_09585.
- 1-Acyl-sn-glycerol 3-phosphate => Phosphatidate. Phosphatidate + CoA <=> 1-Acyl-sn-glycerol 3-phosphate + Acyl-CoA (R02241, EC 2.3.1.51). Catalysed by 1-acyl-sn-glycerol-3-phosphate acyltransferase: Z042_08150.
- D-Glucose 1-phosphate => UDP-glucose. UTP + D-Glucose 1-phosphate <=> Diphosphate + UDP-glucose (R00289, EC 2.7.7.9). Catalysed by UTP---glucose-1-phosphate uridylyltransferase: Z042_11040.
- Glycerol => sn-Glycerol 3-phosphate. ATP + Glycerol <=> ADP + sn-Glycerol 3-phosphate (R00847, EC 2.7.1.30). Catalysed by glycerol kinase: glpK (Z042_11275), Z042_13645.
- Acyl phosphate + sn-Glycerol 3-phosphate => 1-Acyl-sn-glycerol 3-phosphate. Acyl phosphate + sn-Glycerol 3-phosphate <=> 1-Acyl-sn-glycerol 3-phosphate + Orthophosphate (R12241, EC 2.3.1.275). Catalysed by acyl phosphate:glycerol-3-phosphate acyltransferase: Z042_08325.
- 1,2-Diacyl-sn-glycerol => Phosphatidate. ATP + 1,2-Diacyl-sn-glycerol <=> ADP + Phosphatidate (R02240, EC 2.7.1.107). Catalysed by diacylglycerol kinase (ATP): Z042_09580.
- 1,2-Diacyl-sn-glycerol => 1,2-Diacyl-3-alpha-D-glucosyl-sn-glycerol. UDP-glucose + 1,2-Diacyl-sn-glycerol <=> UDP + 1,2-Diacyl-3-alpha-D-glucosyl-sn-glycerol (R10850, EC 2.4.1.337). Catalysed by 1,2-diacylglycerol 3-alpha-glucosyltransferase: Z042_01980.
- Glycerone => Glycerone phosphate. Phosphoenolpyruvate + Glycerone <=> Pyruvate + Glycerone phosphate (R01012, EC 2.7.1.121). Catalysed by phosphoenolpyruvate---glycerone phosphotransferase subunit DhaK: Z042_04460, Z042_08215; phosphoenolpyruvate---glycerone phosphotransferase subunit DhaL: Z042_04455, Z042_08210; phosphoenolpyruvate---glycerone phosphotransferase subunit DhaM: Z042_08205.
- D-Glycerate => 2-Phospho-D-glycerate. D-Glycerate + ATP <=> 2-Phospho-D-glycerate + ADP (R08572, EC 2.7.1.165). Catalysed by glycerate 2-kinase: Z042_16600.
- Glycerol <=> D-Glyceraldehyde. Glycerol + NADP+ <=> D-Glyceraldehyde + NADPH + H+ (R01041, EC 1.1.1.2). Catalysed by alcohol dehydrogenase (NADP+): Z042_12680, Z042_14625.
- Acyl-[acyl-carrier protein] => Acyl phosphate. Acyl-[acyl-carrier protein] + Orthophosphate <=> Acyl phosphate + Acyl-carrier protein (R12240, EC 2.3.1.274). Catalysed by phosphate acyltransferase: Z042_23440.

This pathway is Glycerolipid metabolism - Chania multitudinisentens.
KEGG pathway sfo00561
Class: Metabolism > Lipid metabolism
